A KEGG organism pathway
Organism: Saccharomycodes ludwigii (Eukaryotes > Fungi > Ascomycetes > Saccharomycetes)
Genes are placed on KEGG's reference pathway by orthology. The organism may not use every step.

Interactions and regulation (reference wiring, genes placed by orthology)
  Sirolimus (JAN/USAN/INN) is linked to SCDLUD_000420 [MTOR] (relation type not given).
  SCDLUD_000420 [MTOR] activates SCDLUD_001800 [SNRPD3].

Genes
  SCDLUD_000420: hypothetical protein [K07203; EC 2.7.11.1]
  SCDLUD_001800: hypothetical protein [K11088]
  SCDLUD_000135: hypothetical protein [K08955; EC 3.4.24.-]
  SCDLUD_000123: hypothetical protein [K02677; EC 2.7.11.13]

The pathway described above: Mitophagy - yeast - Saccharomycodes ludwigii
KEGG pathway slud04139
Class: Cellular Processes > Transport and catabolism
